Biotin biosynthesis in Zymomonas mobilis subsp. mobilis ATCC 10988

Class: Cofactor biosynthesis. Proteins placed by automatic annotation (unreviewed entries).

Sub-pathway: 7,8-diaminononanoate from 8-amino-7-oxononanoate (SAM route)
Step 1 of 1: adenosylmethionine--8-amino-7-oxononanoate transaminase (EC 2.6.1.62). Genes: bioA (Zmob_1249, A0A0H3FZ25)
  (8S)-8-amino-7-oxononanoate + S-adenosyl-L-methionine = S-adenosyl-4-methylsulfanyl-2-oxobutanoate + (7R,8S)-7,8-diammoniononanoate [RHEA:16861]

Sub-pathway: biotin from 7,8-diaminononanoate
Step 1 of 2: dethiobiotin synthase (EC 6.3.3.3). Genes: bioD (Zmob_1252, A0A0H3G2Q6)
  (7R,8S)-7,8-diammoniononanoate + CO2 + ATP = (4R,5S)-dethiobiotin + ADP + phosphate + 3 H(+) [RHEA:15805]
Step 2 of 2: biotin synthase (EC 2.8.1.6). Genes: bioB (Zmob_0730, A0A0H3G177)
  (4R,5S)-dethiobiotin + (sulfur carrier)-SH + 2 reduced [2Fe-2S]-[ferredoxin] + 2 S-adenosyl-L-methionine = (sulfur carrier)-H + biotin + 2 5'-deoxyadenosine + 2 L-methionine + 2 oxidized [2Fe-2S]-[ferredoxin] [RHEA:22060]
